Mannose type O-glycan biosynthesis - Sorex araneus (European shrew)
KEGG pathway sara00515
Organism: Sorex araneus (European shrew) (Eukaryotes > Animals > Mammals > Eulipotyphla)
The steps and any description are KEGG's general ones. This genome's genes are matched to them by orthology.
Class: Metabolism > Glycan biosynthesis and metabolism

O-glycan biosynthesis, mannose type (core M3) (module M00872, partly present):
1) Dolichyl phosphate D-mannose + [Protein]-L-serine => (Man)1 (Ser/Thr)1. Dolichyl phosphate D-mannose + [Protein]-L-serine <=> Dolichyl phosphate + G13027 (R07620, EC 2.4.1.109). Catalysed by dolichyl-phosphate-mannose-protein mannosyltransferase: POMT1 (101537221), POMT2 (101547325).
2) (Man)1 (Ser/Thr)1 => (GlcNAc)1 (Man)1 (Ser/Thr)1. UDP-N-acetyl-D-glucosamine + G13027 <=> UDP + G13087 (R11407, EC 2.4.1.312). Catalysed by protein O-mannose beta-1,4-N-acetylglucosaminyltransferase: POMGNT2 (101558353).
3) (GlcNAc)1 (Man)1 (Ser/Thr)1 => O-mannose core M3. G13087 + UDP-N-acetyl-D-galactosamine <=> O-mannose core M3 + UDP (R12292, EC 2.4.1.313). Catalysed by beta-1,3-N-acetylgalactosaminyltransferase 2: B3GALNT2 (101546071).
4) O-mannose core M3 => Phospho-core M3. Reaction R12293. No gene is listed for this step.
5) New starting compound: CTP + D-Ribitol 5-phosphate => CDP-ribitol. CTP + D-Ribitol 5-phosphate <=> Diphosphate + CDP-ribitol (R02921, EC 2.7.7.40). Catalysed by D-ribitol-5-phosphate cytidylyltransferase: CRPPA (101555867).
6) CDP-ribitol + Phospho-core M3 => (GalNAc)1 (GlcNAc)1 (Man)1 (Rib-ol)1 (P)2 (Ser/Thr)1. Phospho-core M3 + CDP-ribitol <=> G13093 + CMP (R12294, EC 2.7.8.-). Catalysed by fukutin: FKTN (101544741).
7) (GalNAc)1 (GlcNAc)1 (Man)1 (Rib-ol)1 (P)2 (Ser/Thr)1 => (GalNAc)1 (GlcNAc)1 (Man)1 (Rib-ol)2 (P)3 (Ser/Thr)1. G13093 + CDP-ribitol <=> G13094 + CMP (R12295, EC 2.7.8.-). Catalysed by fukutin-related protein: FKRP (101555533).
8) (GalNAc)1 (GlcNAc)1 (Man)1 (Rib-ol)2 (P)3 (Ser/Thr)1 => (GalNAc)1 (GlcNAc)1 (Man)1 (Rib-ol)2 (Xyl)1 (P)3 (Ser/Thr)1. UDP-D-xylose + G13094 <=> UDP + G13095 (R12244, EC 2.4.2.61). Catalysed by alpha-dystroglycan beta1,4-xylosyltransferase: RXYLT1 (101537526).
9) (GalNAc)1 (GlcNAc)1 (Man)1 (Rib-ol)2 (Xyl)1 (P)3 (Ser/Thr)1 => (GalNAc)1 (GlcA)1 (GlcNAc)1 (Man)1 (Rib-ol)2 (Xyl)1 (P)3 (Ser/Thr)1. G13095 + UDP-D-glucuronate <=> G13096 + UDP (R12296, EC 2.4.1.-). Catalysed by beta-1,4-glucuronyltransferase 1: B4GAT1 (101548961).
10) (GalNAc)1 (GlcA)1 (GlcNAc)1 (Man)1 (Rib-ol)2 (Xyl)1 (P)3 (Ser/Thr)1 => (GalNAc)1 (GlcA)1 (GlcNAc)1 (Man)1 (Rib-ol)2 (Xyl)2 (P)3 (Ser/Thr)1. G13096 + UDP-D-xylose <=> G13097 + UDP (R12297, EC 2.4.2.-). Catalysed by glycosyltransferase-like protein LARGE: LARGE2 (101553987), LARGE1 (101555283).
11) (GalNAc)1 (GlcA)1 (GlcNAc)1 (Man)1 (Rib-ol)2 (Xyl)2 (P)3 (Ser/Thr)1 => (GalNAc)1 (GlcA)2 (GlcNAc)1 (Man)1 (Rib-ol)2 (Xyl)2 (P)3 (Ser/Thr)1. G13097 + UDP-D-glucuronate <=> G13098 + UDP (R12298, EC 2.4.1.-). Catalysed by glycosyltransferase-like protein LARGE: LARGE2, LARGE1.

Further reactions:
- (Man)1 (Ser/Thr)1 => (GlcNAc)1 (Man)1 (Ser/Thr)1. UDP-N-acetyl-D-glucosamine + G13027 <=> UDP + G13026 (R07619, EC 2.4.1.-). Catalysed by beta-1,2-N-acetylglucosaminyltransferase: POMGNT1 (101546156).
- (GlcNAc)1 (Man)1 (Ser/Thr)1 => (GlcNAc)2 (Man)1 (Ser/Thr)1. UDP-N-acetyl-D-glucosamine + G13026 <=> UDP + G13028 (R07621, EC 2.4.1.-). Catalysed by mannosyl alpha-1,6-glycoprotein beta-1,6-N-acetyl-glucosaminyltransferase, isozyme B: MGAT5B (101551594).

Other genes on the map:
- B3GAT1 (101547432): galactosylgalactosylxylosylprotein 3-beta-glucuronosyltransferase 1 [K00735; EC 2.4.1.135]
- ST3GAL3 (101537395): N-acetyllactosaminide alpha-2,3-sialyltransferase (sialyltransferase 6) [K00781; EC 2.4.3.6]
- FUT9 (101547764): 4-galactosyl-N-acetylglucosaminide 3-alpha-L-fucosyltransferase [K03663; EC 2.4.1.152]
- B4GALT1 (101543700): beta-1,4-galactosyltransferase 1 [K07966; EC 2.4.1.22, 2.4.1.90, 2.4.1.38, 2.4.1.-]
- B4GALT2 (101559247): beta-1,4-galactosyltransferase 2 [K07967; EC 2.4.1.22, 2.4.1.90, 2.4.1.38, 2.4.1.-]
- B4GALT3 (101556371): beta-1,4-galactosyltransferase 3 [K07968; EC 2.4.1.90, 2.4.1.38, 2.4.1.-]
- CHST10 (101543237): carbohydrate 3-sulfotransferase 10 [K09674; EC 2.8.2.-]
- B3GAT2 (101544333): galactosylgalactosylxylosylprotein 3-beta-glucuronosyltransferase 2 [K10157; EC 2.4.1.135]
